Organism: Cryobacterium suzukii. Proteins placed by automatic annotation (unreviewed entries).

Sub-pathway: XMP from IMP
Step 1 of 1: IMP dehydrogenase (EC 1.1.1.205). Genes: guaB (E3T39_09610, A0A4V3ISK7)
  IMP + NAD(+) + H2O = XMP + NADH + H(+) [RHEA:11708]

Pathway: XMP biosynthesis via de novo pathway (purine metabolism) in Cryobacterium suzukii.
